Organism: Beta vulgaris
Source: MapMan bin assignment (PLAZA 5.0)

Genes assigned to this bin (1):
- EL10Ac9g22113

MapMan bin: Amino acid metabolism > degradation > branched-chain amino acid > valine > methylmalonate-semialdehyde dehydrogenase
Identifier: 4.2.7.6.2
Parent bin: Amino acid metabolism > degradation > branched-chain amino acid > valine
